Organism: Theobroma cacao
Source: CocoaCyc enzyme list, placed on PMN pathways by enzyme name (computationally predicted pathway/genome database)

Steps:
1. (3S)-2,3-epoxy-2,3-dihydrosqualene => β-amyrin (EC 5.4.99.39)
   enzyme: beta-amyrin synthase, encoded by Thecc.06G150200, Thecc.06G036900, Thecc.06G052300, Thecc.06G037300, Thecc.06G036800
2. (3S)-2,3-epoxy-2,3-dihydrosqualene => cycloartenol (EC 5.4.99.8)
   enzyme: cycloartenol synthase, encoded by Thecc.06G053400, Thecc.08G171900, Thecc.09G200400, Thecc.08G175300, Thecc.08G175400

Genes (10): Thecc.06G150200, Thecc.06G036900, Thecc.06G052300, Thecc.06G037300, Thecc.06G036800, Thecc.06G053400, Thecc.08G171900, Thecc.09G200400, Thecc.08G175300, Thecc.08G175400

The pathway described above is: avenacin biosynthesis, initial reactions

Identifier: PWY-6115
Pathway class: Triterpenoid Biosynthesis
Linked pathways: cycloartenol -> phytosterol biosynthesis (plants); (3S)-2,3-epoxy-2,3-dihydrosqualene -> epoxysqualene biosynthesis
Evidence in the reference record: computational

Summary (from the reference record of this pathway):
avenacin is a antifungal saponins in which the aglycones are β-amyrin-derived pentacyclic triterpenoids esterified with either N-methylanthranilic acid or benzoic acid, and the sugar unit is a branched trisaccharide. They are found exclusively in Avena oat roots and have been implicated in the resistance of Avena seedlings to the fungal soil pathogen Gaeumannomyces graminis var. tritici, the causal agent of `take-all' disease of wheat and barley. The pentacyclic triterpenoid part of the avenacins, in common with the tetracyclic triterpenoid ring system of the phytosterols and their conjugates, is formed from mevalonic acid by way of isopentenyl diphosphate, farnesyl diphosphate and 2,3-oxidosqualene. The avenacin and phytosterol pathways then diverge with the cyclization of (3S)-2,3-epoxy-2,3-dihydrosqualene to form the β-amyrin needed for avenacin biosynthesis and the cycloartenol needed for phytosterol biosynthesis. The formation of avenacin from β-amyrin requires: (i) extensive oxyfunctionalization of the pentacyclic triterpenoid nucleus of b- amyrin, (ii) esterification of the partly or fully functionalized β-amyrin nucleus with either N-methylanthranilic acid, avenacin A-1 and B-1 or benzoic acid avenacin A-2 and B-2 [PMID 10872206].
